A KEGG organism pathway
Organism: Pseudarthrobacter sp. NIBRBAC000502771 (Prokaryotes > Bacteria > Actinomycetota > Pseudarthrobacter)
The steps and any description are KEGG's general ones. This genome's genes are matched to them by orthology.

Reactions:
Propanoyl-CoA <=> Propenoyl-CoA. Propanoyl-CoA + Oxygen <=> Propenoyl-CoA + Hydrogen peroxide (R12356, EC 1.3.3.6). Catalysed by acyl-CoA oxidase: NIBR502771_15050.
Propenoyl-CoA <=> 3-Hydroxypropionyl-CoA. 3-Hydroxypropionyl-CoA <=> Propenoyl-CoA + H2O (R03045, EC 4.2.1.17). Catalysed by enoyl-CoA hydratase: NIBR502771_02490.
3-Oxopropanoate => Acetyl-CoA. 3-Oxopropanoate + CoA + NAD+ <=> Acetyl-CoA + CO2 + NADH + H+ (R00705, EC 1.2.1.18, 1.2.1.27). Catalysed by malonate-semialdehyde dehydrogenase (acetylating) / methylmalonate-semialdehyde dehydrogenase: NIBR502771_00585, NIBR502771_18950.
3-Oxopropanoate => Acetyl-CoA. 3-Oxopropanoate + CoA + NADP+ <=> Acetyl-CoA + CO2 + NADPH + H+ (R00706, EC 1.2.1.18). Catalysed by malonate-semialdehyde dehydrogenase (acetylating) / methylmalonate-semialdehyde dehydrogenase: NIBR502771_00585, NIBR502771_18950.
beta-Alanine <=> 3-Oxopropanoate. beta-Alanine + 2-Oxoglutarate <=> 3-Oxopropanoate + L-Glutamate (R00908, EC 2.6.1.19). Catalysed by 4-aminobutyrate aminotransferase / (S)-3-amino-2-methylpropionate transaminase / 5-aminovalerate transaminase: gabT (NIBR502771_10285).
beta-Alanine => Pantothenate. ATP + (R)-Pantoate + beta-Alanine <=> AMP + Diphosphate + Pantothenate (R02473, EC 6.3.2.1). Catalysed by pantoate--beta-alanine ligase: NIBR502771_03955.
L-Aspartate => beta-Alanine. L-Aspartate <=> beta-Alanine + CO2 (R00489, EC 4.1.1.11, 4.1.1.15). Catalysed by aspartate 1-decarboxylase: NIBR502771_06720; glutamate decarboxylase: NIBR502771_09735.
3-Ureidopropionate <=> beta-Alanine. 3-Ureidopropionate + H2O <=> beta-Alanine + CO2 + Ammonia (R00905, EC 3.5.1.6). Catalysed by beta-ureidopropionase / N-carbamoyl-L-amino-acid hydrolase: NIBR502771_07170.
1,3-Diaminopropane => 3-Aminopropanal. 1,3-Diaminopropane + Oxygen + H2O <=> 3-Aminopropanal + Ammonia + Hydrogen peroxide (R03139, EC 1.4.3.21). Catalysed by primary-amine oxidase: NIBR502771_07115.

This pathway is beta-Alanine metabolism - Pseudarthrobacter sp. NIBRBAC000502771.
KEGG pathway psni00410
Class: Metabolism > Metabolism of other amino acids
